Pathway: Thiamine metabolism - Altererythrobacter epoxidivorans
KEGG pathway aep00730
Organism: Altererythrobacter epoxidivorans (Prokaryotes > Bacteria > Alphaproteobacteria > Altererythrobacter)
Derived from the reference map by orthology, which does not show that the pathway is active here.
Class: Metabolism > Metabolism of cofactors and vitamins

[Thiamine biosynthesis, prokaryotes, AIR (+ DXP/tyrosine) => TMP/TPP (module M00127, partly present)]
1. Sulfur-carrier protein => Adenylyl-[sulfur-carrier protein]. Reaction R07459. No gene is listed for this step.
2. Adenylyl-[sulfur-carrier protein] => Thiocarboxy-[sulfur-carrier protein]. Reaction R07461. No gene is listed for this step.
3. New starting compound: L-Tyrosine => Iminoglycine. Reaction R10246. No gene is listed for this step.
4. 1-Deoxy-D-xylulose 5-phosphate + Iminoglycine + Thiocarboxy-[sulfur-carrier protein] => 2-[(2R,5Z)-2-Carboxy-4-methylthiazol-5(2H)-ylidene]ethyl phosphate. 1-Deoxy-D-xylulose 5-phosphate + Iminoglycine + Thiocarboxy-[sulfur-carrier protein] <=> 2-[(2R,5Z)-2-Carboxy-4-methylthiazol-5(2H)-ylidene]ethyl phosphate + Sulfur-carrier protein + 2 H2O (R10247, EC 2.8.1.10). Catalysed by thiazole synthase: AMC99_02508.
5. 2-[(2R,5Z)-2-Carboxy-4-methylthiazol-5(2H)-ylidene]ethyl phosphate => 2-(2-Carboxy-4-methylthiazol-5-yl)ethyl phosphate. Reaction R09977. No gene is listed for this step.
6. New starting compound: Aminoimidazole ribotide => 4-Amino-2-methyl-5-(phosphooxymethyl)pyrimidine. Aminoimidazole ribotide + S-Adenosyl-L-methionine <=> 4-Amino-2-methyl-5-(phosphooxymethyl)pyrimidine + 5'-Deoxyadenosine + L-Methionine + Formate + CO (R03472, EC 4.1.99.17). Catalysed by phosphomethylpyrimidine synthase: AMC99_00394.
7. 4-Amino-2-methyl-5-(phosphooxymethyl)pyrimidine => 4-Amino-5-hydroxymethyl-2-methylpyrimidine diphosphate. ATP + 4-Amino-2-methyl-5-(phosphooxymethyl)pyrimidine <=> ADP + 4-Amino-5-hydroxymethyl-2-methylpyrimidine diphosphate (R04509, EC 2.7.4.7). Catalysed by hydroxymethylpyrimidine/phosphomethylpyrimidine kinase: AMC99_00302.
8. 4-Amino-5-hydroxymethyl-2-methylpyrimidine diphosphate + 2-(2-Carboxy-4-methylthiazol-5-yl)ethyl phosphate => Thiamin monophosphate. 4-Amino-5-hydroxymethyl-2-methylpyrimidine diphosphate + 2-(2-Carboxy-4-methylthiazol-5-yl)ethyl phosphate <=> Thiamin monophosphate + Diphosphate + CO2 (R10712, EC 2.5.1.3). Catalysed by thiamine-phosphate pyrophosphorylase: AMC99_00989, AMC99_02332.
9. Thiamin monophosphate => Thiamin diphosphate. ATP + Thiamin monophosphate <=> ADP + Thiamin diphosphate (R00617, EC 2.7.4.16). Catalysed by thiamine-monophosphate kinase: AMC99_00534.

[Thiamine salvage pathway, HMP/HET => TMP (module M00899, partly present)]
1. 5-(2-Hydroxyethyl)-4-methylthiazole => 4-Methyl-5-(2-phosphooxyethyl)thiazole. Reaction R04448. No gene is listed for this step.
2. New starting compound: 4-Amino-5-hydroxymethyl-2-methylpyrimidine => 4-Amino-2-methyl-5-(phosphooxymethyl)pyrimidine. ATP + 4-Amino-5-hydroxymethyl-2-methylpyrimidine <=> ADP + 4-Amino-2-methyl-5-(phosphooxymethyl)pyrimidine (R03471, EC 2.7.1.49). Catalysed by hydroxymethylpyrimidine/phosphomethylpyrimidine kinase: AMC99_00302.
3. 4-Amino-2-methyl-5-(phosphooxymethyl)pyrimidine => 4-Amino-5-hydroxymethyl-2-methylpyrimidine diphosphate. Reaction R04509 (AMC99_00302), as in step 7 of module M00127.
4. 4-Amino-5-hydroxymethyl-2-methylpyrimidine diphosphate + 4-Methyl-5-(2-phosphooxyethyl)thiazole => Thiamin monophosphate. 4-Amino-5-hydroxymethyl-2-methylpyrimidine diphosphate + 4-Methyl-5-(2-phosphooxyethyl)thiazole <=> Diphosphate + Thiamin monophosphate (R03223, EC 2.5.1.3). Catalysed by thiamine-phosphate pyrophosphorylase: AMC99_00989, AMC99_02332.

[Further reactions]
- Thiamin monophosphate => Thiamine. Thiamin monophosphate + H2O <=> Thiamine + Orthophosphate (R02135, EC 3.1.3.1). Catalysed by alkaline phosphatase: AMC99_02348.
- Thiamin diphosphate => Thiamin triphosphate. Thiamin diphosphate + ADP <=> Thiamin triphosphate + AMP (R11319, EC 2.7.4.3). Catalysed by adenylate kinase: AMC99_01524.
- D-Glyceraldehyde 3-phosphate + Pyruvate => 1-Deoxy-D-xylulose 5-phosphate. Pyruvate + D-Glyceraldehyde 3-phosphate <=> 1-Deoxy-D-xylulose 5-phosphate + CO2 (R05636, EC 2.2.1.7). Catalysed by 1-deoxy-D-xylulose-5-phosphate synthase: AMC99_02440.
- [Enzyme]-cysteine + L-Cysteine => [Enzyme]-S-sulfanylcysteine. [Enzyme]-cysteine + L-Cysteine <=> [Enzyme]-S-sulfanylcysteine + L-Alanine (R07460, EC 2.8.1.7). Catalysed by cysteine desulfurase: AMC99_01769, AMC99_01770.
